# Mismatch repair - Macaca mulatta (rhesus monkey)
KEGG pathway mcc03430
Organism: Macaca mulatta (rhesus monkey) (Eukaryotes > Animals > Mammals > Primates)
Genes are placed on KEGG's reference pathway by orthology. The organism may not use every step.
Class: Genetic Information Processing > Replication and repair

DNA mismatch repair (MMR) is a highly conserved biological pathway that plays a key role in maintaining genomic stability. MMR corrects DNA mismatches generated during DNA replication, thereby preventing mutations from becoming permanent in dividing cells. MMR also suppresses homologous recombination and was recently shown to play a role in DNA damage signaling. Defects in MMR are associated with genome-wide instability, predisposition to certain types of cancer including HNPCC, resistance to certain chemotherapeutic agents, and abnormalities in meiosis and sterility in mammalian systems. The Escherichia coli MMR pathway has been extensively studied and is well characterized. In E. coli, the mismatch-activated MutS-MutL-ATP complex licenses MutH to incise the nearest unmethylated GATC sequence. UvrD and an exonuclease generate a gap. This gap is filled by pol III and DNA ligase. The GATC sites are then methylated by Dam. Several human MMR proteins have been identified based on their homology to E. coli MMR proteins. These include human homologs of MutS and MutL. Although E. coli MutS and MutL proteins are homodimers, human MutS and MutL homologs are heterodimers. The role of hemimethylated dGATC sites as a signal for strand discrimination is not conserved from E. coli to human. Human MMR is presumed to be nick-directed in vivo, and is thought to discriminate daughter and template strands using a strand-specific nick.

Genes:
POLD2 (700100): DNA polymerase delta subunit 2 [K02328]
SSBP1 (694459): single-strand DNA-binding protein [K03111]
POLD3 (693601): DNA polymerase delta subunit 3 isoform X1 [K03504]
POLD4 (712632): DNA polymerase delta subunit 4 [K03505]
PCNA (718006): proliferating cell nuclear antigen [K04802]
RPA1 (721272): replication protein A 70 kDa DNA-binding subunit isoform X1 [K07466]
MLH1 (698782): DNA mismatch repair protein Mlh1 isoform X1 [K08734]
MSH2 (718017): DNA mismatch repair protein Msh2 [K08735]
MSH3 (711187): DNA mismatch repair protein Msh3 isoform X1 [K08736]
MSH6 (715701): DNA mismatch repair protein Msh6 [K08737]
MLH3 (701482): DNA mismatch repair protein MLH3 [K08739]
RPA2 (716612): replication factor A2 [K10739]
RPA3 (696248): replication factor A3 [K10740]
RPA4 (699274): replication factor A4 [K10741]
EXO1 (706902): exonuclease 1 [K10746; EC 3.1.-.-]
LIG1 (718528): DNA ligase 1 isoform X1 [K10747; EC 6.5.1.1, 6.5.1.6, 6.5.1.7]
RFC1 (698987): replication factor C subunit 1 [K10754]
RFC4 (100426721): replication factor C subunit 4 [K10755]
RFC2 (693548): replication factor C subunit 2 [K10755]
RFC5 (694166): replication factor C subunit 5 [K10756]
RFC3 (714220): replication factor C subunit 3 [K10756]
PMS2 (717589): DNA mismatch repair protein PMS2 [K10858]
